Cytoskeleton in muscle cells - Aptenodytes forsteri (emperor penguin)
KEGG pathway afor04820
Organism: Aptenodytes forsteri (emperor penguin) (Eukaryotes > Animals > Birds > other Neoaves)
Derived from the reference map by orthology, which does not show that the pathway is active here.
Only part of this genome's gene assignments is listed here.
Class: Cellular Processes > Cell motility

Genes:
* AMPD1 (103893553): AMP deaminase 1 isoform X1 [K01490; EC 3.5.4.6]
* AMPD3 (103906769): AMP deaminase 3 isoform X1 [K01490; EC 3.5.4.6]
* AMPD2 (103908279): AMP deaminase 2 [K01490; EC 3.5.4.6]
* ATP1A1 (103895053): sodium/potassium-transporting ATPase subunit alpha-1 [K01539; EC 7.2.2.13]
* ATP1A2 (103900544): sodium/potassium-transporting ATPase subunit alpha-2 [K01539; EC 7.2.2.13]
* ATP1B4 (103895645): protein ATP1B4 isoform X1 [K01540]
* ATP1B3 (103905123): sodium/potassium-transporting ATPase subunit beta-3 isoform X1 [K01540]
* ATP1B1 (103907589): sodium/potassium-transporting ATPase subunit beta-1 [K01540]
* ENO2 (103905455): gamma-enolase [K01689; EC 4.2.1.11]
* ENO1 (103907475): alpha-enolase isoform X1 [K01689; EC 4.2.1.11]
* FMN2 (103896506): formin 2 [K02184]
* DAAM2 (103902660): disheveled-associated activator of morphogenesis 2 [K04512]
* DAAM1 (103903402): disheveled-associated activator of morphogenesis 1 [K04512]
* THBS4 (103893414): thrombospondin-4 [K04659]
* THBS3 (103894977): thrombospondin-3 [K04659]
* COMP (103899306): cartilage oligomeric matrix protein [K04659]
* THBS2 (103900960): thrombospondin-2 [K04659]
* DCN (103903206): decorin [K04660]
* LAMA2 (103900818): laminin, alpha 1/2 [K05637]
* LAMA1 (103902979): laminin, alpha 1/2 [K05637]
* 103898570: actin, cytoplasmic type 5 [K05692]
* ACTG1 (103902451): actin, cytoplasmic 2 [K05692]
* ACTB (103904881): actin, cytoplasmic 1 isoform X1 [K05692]
* VCL (103897805): vinculin isoform X1 [K05700]
* FN1 (103903850): fibronectin [K05717]
* ITGB1 (103898417): integrin beta-1 [K05719]
* MYL1 (103900403): myosin light chain 1 [K05738]
* DIAPH2 (103899478): diaphanous 2 [K05741]
* DIAPH3 (103895917): diaphanous 3 [K05745]
* TNNC1 (103895166): troponin C, slow skeletal and cardiac muscles [K05865]
* SPTAN1 (103905286): spectrin alpha, non-erythrocytic (fodrin) [K06114]
* SPTBN5 (103897512): spectrin beta, non-erythrocytic 1/4/5 [K06115]
* SPTBN1 (103906525): spectrin beta, non-erythrocytic 1/4/5 [K06115]
* 103902644: collagen type I alpha [K06236]
* COL1A2 (103904817): collagen type I alpha [K06236]
* COL4A5 (103895632): collagen alpha-5(IV) chain [K06237]
* COL4A6 (103895683): collagen alpha-6(IV) chain [K06237]
* COL4A2 (103896248): collagen alpha-2(IV) chain [K06237]
* COL4A1 (103896303): collagen alpha-1(IV) chain [K06237]
* COL4A4 (103905135): collagen alpha-4(IV) chain [K06237]
* 103905136: collagen alpha-3(IV) chain [K06237]
* COL6A1 (103902125): collagen alpha-1(VI) chain [K06238]
* COL6A2 (103902126): collagen alpha-2(VI) chain isoform X1 [K06238]
* 103902516: LOW QUALITY PROTEIN: collagen alpha-4(VI) chain-like [K06238]
* COL6A3 (103903833): collagen alpha-3(VI) chain isoform X1 [K06238]
* AGRN (103894742): agrin [K06254]
* SDC1 (103899943): syndecan-1 [K06257]
* DAG1 (103900458): dystroglycan 1 [K06265]
* TLN2 (103894574): talin-2 [K06271]
* TLN1 (103903889): talin-1 isoform X1 [K06271]
* ZYX (103905464): zyxin [K06273]
* ITGA1 (103893412): integrin alpha-1 [K06480]
* ITGA2 (103893409): integrin alpha-2 [K06481]
* ITGA3 (103902647): LOW QUALITY PROTEIN: integrin alpha-3 [K06482]
* ITGA6 (103898330): integrin alpha-6 isoform X1 [K06485]
* ITGAV (103902216): integrin alpha-V [K06487]
* ITGB3 (103906058): integrin beta-3 [K06493]
* ITGB4 (103899070): integrin beta-4 [K06525]
* ITGA8 (103895983): integrin alpha 8 [K06584]
* ITGA9 (103894175): integrin alpha 9 [K06585]
* ITGA11 (103899911): integrin alpha 11 [K06587]
* ITGB5 (103895409): integrin beta-5 [K06588]
* ITGB6 (103895353): integrin beta-6 [K06589]
* ITGB8 (103901239): integrin beta-8 [K06591]
* FBN1 (103896619): fibrillin 1 [K06825]
* NID1 (103901031): nidogen (entactin) [K06826]
* NID2 (103907677): nidogen (entactin) [K06826]
* DSG2 (103904251): desmoglein 2 [K07597]
* DSC1 (103904217): desmocollin 2 [K07601]
* VIM (103895951): vimentin [K07606]
* DES (103895363): desmin [K07610]
* 103896650: lamin B [K07611]
* LMNB1 (103899475): lamin B [K07611]
* LMNB2 (103903112): lamin B [K07611]
* COL9A3 (103894502): collagen type IX alpha [K08131]
* COL9A1 (103896023): collagen type IX alpha [K08131]
* COL9A2 (103903601): collagen type IX alpha [K08131]
* CAPN3 (103897520): calpain-3 [K08573; EC 3.4.22.54]
* ANK2 (103901708): ankyrin-2 [K09255]
* ANK3 (103908177): ankyrin-3 [K09259]
* TPM3 (103902348): tropomyosin 3 [K09290]
* CSRP2 (103898633): cysteine and glycine-rich protein [K09377]
* CSRP1 (103901062): cysteine and glycine-rich protein [K09377]
* CSRP3 (103904897): cysteine and glycine-rich protein [K09377]
* JUP (103901704): junction plakoglobin [K10056]
* MYL2 (103902775): myosin regulatory light chain 2 [K10351]
* MYH11 (103900855): myosin-11 [K10352]
* MYH10 (103901843): myosin-10 [K10352]
* MYH9 (103907713): myosin-9 [K10352]
* ACTA1 (103901016): actin, alpha skeletal muscle [K10354]
* CAPZA1 (103893669): F-actin-capping protein subunit alpha-1 [K10364]
* CAPZA3 (103898732): F-actin-capping protein subunit alpha-3 [K10364]
* CAPZA2 (103905226): F-actin-capping protein subunit alpha-2 [K10364]
* CAPZB (103907541): F-actin-capping protein subunit beta [K10365]
* DMD (103902048): dystrophin [K10366]
* TMOD3 (103896603): tropomodulin [K10370]
* TMOD2 (103896606): tropomodulin [K10370]
* 103900529: tropomodulin [K10370]
* TMOD1 (103903765): tropomodulin [K10370]
* TNNI1 (103901061): troponin I, slow skeletal muscle [K10371]
* TPM1 (103894575): tropomyosin alpha-1 chain isoform X1 [K10373]
* TPM2 (103903891): tropomyosin 2 [K10374]
* TPM4 (103902928): tropomyosin 4 [K10375]
* DSP (103898810): desmoplakin [K10381]
* PLEC (109279723): plectin [K10388]
* TRIM54 (103901426): tripartite motif-containing protein 54 [K10653]
* TRIM55 (103896815): tripartite motif-containing protein 55 [K10654]
* TRIM63 (103896367): tripartite motif-containing protein 63 [K10655; EC 2.3.2.27]
* TNNC2 (103899111): troponin C, skeletal muscle [K12042]
* TNNI2 (103906705): troponin I, fast skeletal muscle [K12043]
* TNNT2 (103901060): troponin T, cardiac muscle [K12045]
* TNNT3 (103906709): troponin T, fast skeletal muscle [K12046]
* 103904992: actin, alpha skeletal muscle B [K12314]
* ACTC1 (103908048): actin, alpha cardiac muscle 1 [K12314]
* ACTG2 (103894419): actin, gamma-enteric smooth muscle [K12315]
* MYBPC1 (103906460): myosin-binding protein C, slow-type [K12557]
* SGCD (103904354): delta-sarcoglycan [K12563]
* SGCG (103907976): gamma-sarcoglycan [K12564]
* SGCB (103897447): beta-sarcoglycan [K12566]
* TTN (103898363): titin [K12567; EC 2.7.11.1]
* MYBPC3 (103897538): myosin-binding protein C, cardiac-type [K12568]
* LMNA (103902354): lamin A/C [K12641]
* PKP2 (103906430): plakophilin 2 [K12642]
* MYL3 (103900361): myosin light chain 3 [K12749]
* MYL4 (103906071): myosin light chain 4 [K12750]
* 103895146: myosin regulatory light chain 5 [K12753]
* MYL9 (103902233): myosin regulatory light polypeptide 9 [K12755]
* FHL1 (103905813): four and a half LIM domains protein 1 [K14365]
* FHL2 (103896281): four and a half LIM domains protein 2 [K14380]
* SDC2 (103895803): syndecan-2 [K16336]
* SDC3 (103906409): syndecan 3 [K16337]
* SDC4 (103901317): syndecan 4 [K16338]
* THBS1 (103902591): LOW QUALITY PROTEIN: thrombospondin-1 [K16857]
* FBLN2 (103893343): fibulin-2 [K17307]
* FBLN1 (103901360): fibulin-1 [K17307]
* OBSCN (103896199): LOW QUALITY PROTEIN: obscurin [K17531; EC 2.7.11.1]
* NEB (103893856): nebulin isoform X21 [K18267]
* SYNE1 (103900780): nesprin-1 [K19326]
* SYNE2 (103894061): nesprin-2 [K19346]
* SUN1 (103904851): SUN domain-containing protein 1 isoform X1 [K19347]
* SUN2 (103907866): SUN domain-containing protein 2 [K19347]
* LBR (103894455): lamin-B receptor [K19532; EC 1.3.1.70]
* COL3A1 (103908569): collagen type III alpha [K19720]
* COL24A1 (103894806): collagen type V/XI/XXIV/XXVII, alpha [K19721]
* COL5A1 (103900075): collagen type V/XI/XXIV/XXVII, alpha [K19721]
* COL5A3 (103901575): collagen type V/XI/XXIV/XXVII, alpha [K19721]
* COL11A1 (103902182): collagen type V/XI/XXIV/XXVII, alpha [K19721]
* COL27A1 (103905273): collagen type V/XI/XXIV/XXVII, alpha [K19721]
* COL5A2 (103908568): collagen type V/XI/XXIV/XXVII, alpha [K19721]
* 109279541: collagen type V/XI/XXIV/XXVII, alpha [K19721]
* LDB3 (103893338): PDZ and LIM domain protein 5/6/7 [K19867]
* PDLIM5 (103894203): PDZ and LIM domain protein 5/6/7 [K19867]
* PDLIM7 (103904518): PDZ and LIM domain protein 5/6/7 [K19867]
* MYOT (103904417): myotilin isoform X1 [K19875]
* ACTN2 (103900998): alpha-actinin-2 [K21073]
* ANKRD1 (103897655): ankyrin repeat domain-containing protein 1 [K21433]
* ANKRD2 (103897871): ankyrin repeat domain-containing protein 2 [K21434]
* SYNE3 (103900188): nesprin-3 [K21761]
* MYPN (103908197): myopalladin [K22028]
* LMOD1 (103901073): leiomodin [K22030]
* LMOD3 (103903216): leiomodin [K22030]
* LMOD2 (103905206): leiomodin [K22030]
* SSPN (103898698): sarcospan [K22194]
* FBN2 (103898272): fibrillin 2/3 [K23342]
* 103900461: fibrillin 2/3 [K23342]
* PDLIM3 (103897374): PDZ and LIM domain protein 1/2/3/4 [K23353]
* PDLIM1 (103897810): PDZ and LIM domain protein 1/2/3/4 [K23353]
* PDLIM4 (103904448): PDZ and LIM domain protein 1/2/3/4 [K23353]
* FMNL2 (103893885): formic-like protein [K23957]
* FMNL1 (103906088): formic-like protein [K23957]
* 103900333: inverted formin-2 [K23958]
* SNTA1 (103903392): alpha-syntrophin [K24063]
* SNTB1 (103897269): beta-syntrophin [K24064]
* SNTB2 (103907307): beta-syntrophin [K24064]
* SYNPO2 (103907230): synaptopodin-2 [K24066]
* 103899681: myosin heavy chain, skeletal muscle, adult-like [K24220]
* FHL3 (103903512): four and a half LIM domains protein 3 [K24414]
* NRAP (103897741): nebulin-related-anchoring protein [K24421]
* MYBPH (103901049): myosin-binding protein H [K24494]
* MYOM3 (103896438): myomesin [K24495]
* MYOM1 (103902990): myomesin [K24495]
* MYOM2 (103906869): myomesin [K24495]
* NEBL (103895589): nebulette [K25865]
* DTNA (103904209): dystrobrevin alpha [K26998]
* SGCE (103904959): epsilon-sarcoglycan [K27061]
* SGCZ (103897394): zeta-sarcoglycan [K27062]
* XIRP1 (103896148): xin actin-binding repeat-containing protein [K27381]
* TMEM43 (103903259): transmembrane protein 43 [K27488]
